Organism: Silene latifolia. Proteins placed by automatic annotation (unreviewed entries).

Member: molybdopterin molybdotransferase (EC 2.10.1.1); molybdopterin adenylyltransferase (EC 2.7.7.75). Genes: G5DX78, G5DX79
  adenylyl-molybdopterin + molybdate = Mo-molybdopterin + AMP + H(+) [RHEA:35047]
  molybdopterin + ATP + H(+) = adenylyl-molybdopterin + diphosphate [RHEA:31331]

Pathway: molybdopterin biosynthesis (cofactor biosynthesis) in Silene latifolia.
